Spermidine biosynthesis in Leucothrix pacifica

Class: Amine and polyamine biosynthesis. Proteins placed by automatic annotation (unreviewed entries).

Sub-pathway: spermidine from putrescine
Step 1 of 1: spermidine synthase (EC 2.5.1.16). Genes: speE (DKW60_14405, A0A317CB70)
  S-adenosyl 3-(methylsulfanyl)propylamine + putrescine = S-methyl-5'-thioadenosine + spermidine + H(+) [RHEA:12721]
